Path2Models BMID000000141629: beta-Alanine metabolism
Organism: Ralstonia solanacearum PSI07
16 reactions and 25 genes.
The model assigns no subsystems; reactions are grouped by the KEGG pathway of their KEGG reaction, so a group may be only a fragment of its pathway. Arrows are two-way because the pipeline did not curate directions.

reaction | equation | compartment | EC | gene rule | PMID
S-adenosylmethioninamine:spermidine 3-aminopropyltransferase | H(+) + 5'-S-methyl-5'-thioadenosine + spermine(4+) ⇌ spermidine(3+) + S-adenosylmethioninaminium | intracellular | 2.5.1.16, 2.5.1.22 | RPSI07_mp1342 | -
Propanoyl-CoA:(acceptor) 2,3-oxidoreductase | H(+) + propionyl-CoA(4-) + FAD ⇌ H(+) + FADH2 + acryloyl-CoA(4-) | intracellular | 1.3.8.7, 1.3.99.3 | RPSI07_1406 | -
3-Hydroxypropionyl-CoA hydro-lyase | H2O + acryloyl-CoA(4-) ⇌ 3-hydroxypropanoyl-CoA(4-) | intracellular | 4.2.1.116, 4.2.1.17 | RPSI07_0632 or RPSI07_3106 or RPSI07_mp0572 or MetaCyc_GJJ9_634_MONOMER | -
R03158 | H(+) + CoA + 3-hydroxypropanoate ⇌ 3-hydroxypropanoyl-CoA(4-) + H2O | intracellular | 3.1.2.4 | - | -
(R)-Pantoate:beta-alanine ligase (AMP-forming) | H(+) + diphosphate(3-) + AMP + (R)-pantothenate ⇌ beta-alanine zwitterion + ATP + (R)-pantoate | intracellular | 6.3.2.1 | RPSI07_1081 or MetaCyc_GJJ9_1087_MONOMER | -
L-Alanine:3-oxopropanoate aminotransferase | 3-oxopropanoate + L-alanine zwitterion ⇌ beta-alanine zwitterion + pyruvate | intracellular | 2.6.1.18 | RPSI07_mp1089 or RPSI07_3350 or MetaCyc_GJJ9_4482_MONOMER | -
beta-alanine:2-oxoglutarate aminotransferase | 3-oxopropanoate + L-glutamate ⇌ beta-alanine zwitterion + 2-oxoglutarate | intracellular | 2.6.1.19, 2.6.1.55 | RPSI07_3350 or RPSI07_mp1089 or MetaCyc_GJJ9_3389_MONOMER | -
L-aspartate 1-carboxy-lyase (beta-alanine-forming) | H(+) + L-aspartate(1-) ⇌ CO(2) + beta-alanine zwitterion | intracellular | 4.1.1.11, 4.1.1.15 | RPSI07_0780 or MetaCyc_GJJ9_785_MONOMER | -
3-aminopropanal:NAD+ oxidoreductase | H2O + 3-ammoniopropanal + NAD(+) ⇌ 2 H(+) + NADH(2-) + beta-alanine zwitterion | intracellular | 1.2.1.-, 1.2.1.19, 1.2.1.3, 1.2.1.5, 1.2.1.8 | RPSI07_0359 or RPSI07_1122 or RPSI07_3212 or RPSI07_mp1691 | -
N-Carbamoyl-beta-alanine amidohydrolase | 2 H(+) + H2O + N-carbamoyl-beta-alaninate ⇌ CO(2) + beta-alanine zwitterion + NH4(+) | intracellular | 3.5.1.6 | - | -
3-Oxopropanoate:NAD+ oxidoreductase (decarboxylating, CoA-acetylating) | CoA + 3-oxopropanoate + NAD(+) ⇌ NADH(2-) + CO(2) + acetyl-CoA(4-) | intracellular | 1.2.1.-, 1.2.1.18, 1.2.1.27 | RPSI07_mp0527 or RPSI07_mp1088 or MetaCyc_GJJ9_4481_MONOMER | -
3-Oxopropanoate:NADP+ oxidoreductase (decarboxylating, CoA-acetylating) | CO(2) + acetyl-CoA(4-) + NADPH ⇌ CoA + 3-oxopropanoate + NADP(+) | intracellular | 1.2.1.-, 1.2.1.18 | RPSI07_mp0527 or RPSI07_mp1088 | -
3-hydroxypropanoate:NAD+ oxidoreductase | H(+) + NADH(2-) + 3-oxopropanoate ⇌ NAD(+) + 3-hydroxypropanoate | intracellular | 1.1.1.59 | MetaCyc_GJJ9_95_MONOMER | -
4-aminobutanal:NAD+ 1-oxidoreductase | H2O + 4-ammoniobutanal + NAD(+) ⇌ 2 H(+) + NADH(2-) + 4-aminobutanoate | intracellular | 1.2.1.-, 1.2.1.19, 1.2.1.3 | RPSI07_0359 or RPSI07_1122 or RPSI07_3212 or RPSI07_mp1691 | -
5,6-Dihydrouracil:NADP+ oxidoreductase | H(+) + uracil + NADPH ⇌ NADP(+) + 5,6-dihydrouracil | intracellular | 1.3.1.1, 1.3.1.2 | MetaCyc_GJJ9_2168_MONOMER | -
5,6-Dihydrouracil amidohydrolase | H2O + 5,6-dihydrouracil ⇌ H(+) + N-carbamoyl-beta-alaninate | intracellular | 3.5.2.2 | RPSI07_2139 or MetaCyc_GJJ9_2166_MONOMER | -

Genes: RPSI07_2139, MetaCyc_GJJ9_2166_MONOMER, RPSI07_0359, RPSI07_1122, RPSI07_3212, RPSI07_mp1691, RPSI07_mp1342, RPSI07_1406, RPSI07_0632, RPSI07_3106, RPSI07_mp0572, MetaCyc_GJJ9_634_MONOMER, RPSI07_mp0527, RPSI07_mp1088, MetaCyc_GJJ9_4481_MONOMER, RPSI07_mp1089, RPSI07_3350, MetaCyc_GJJ9_4482_MONOMER, MetaCyc_GJJ9_3389_MONOMER, RPSI07_1081, MetaCyc_GJJ9_1087_MONOMER, RPSI07_0780, MetaCyc_GJJ9_785_MONOMER, MetaCyc_GJJ9_95_MONOMER, MetaCyc_GJJ9_2168_MONOMER